A KEGG organism pathway
Organism: Desulfobulbus oligotrophicus (Prokaryotes > Bacteria > Thermodesulfobacteriota > Desulfobulbus)
Genes are placed on KEGG's reference pathway by orthology. The organism may not use every step.

Reaction sequence 1:
1) Chorismate => 3-[(1-Carboxyvinyl)oxy]benzoate. Chorismate <=> 3-[(1-Carboxyvinyl)oxy]benzoate + H2O (R10666, EC 4.2.1.151). Catalysed by chorismate dehydratase: HP555_10435.
2) 3-[(1-Carboxyvinyl)oxy]benzoate => 6-Amino-6-deoxyfutalosine. S-Adenosyl-L-methionine + 3-[(1-Carboxyvinyl)oxy]benzoate + H2O <=> 6-Amino-6-deoxyfutalosine + L-Methionine + HCO3- (R10667, EC 2.5.1.120). Catalysed by aminodeoxyfutalosine synthase: mqnE (HP555_10420).
3) 6-Amino-6-deoxyfutalosine => Futalosine. 6-Amino-6-deoxyfutalosine + H2O <=> Futalosine + Ammonia (R10695, EC 3.5.4.40). Catalysed by aminodeoxyfutalosine deaminase: HP555_10430.
4) Futalosine => Dehypoxanthine futalosine. Futalosine + H2O <=> Dehypoxanthine futalosine + Hypoxanthine (R08587, EC 3.2.2.26). Catalysed by futalosine hydrolase: mqnB (HP555_06720).
5) Dehypoxanthine futalosine => Cyclic dehypoxanthine futalosine. Dehypoxanthine futalosine + S-Adenosyl-L-methionine <=> Cyclic dehypoxanthine futalosine + 5'-Deoxyadenosine + L-Methionine (R08588, EC 1.21.98.1). Catalysed by cyclic dehypoxanthinyl futalosine synthase: mqnC (HP555_10425).
6) Cyclic dehypoxanthine futalosine => 1,4-Dihydroxy-6-naphthoate. Cyclic dehypoxanthine futalosine <=> 1,4-Dihydroxy-6-naphthoate + Glycerone (R08589, EC 4.1.99.29). Catalysed by 5,8-dihydroxy-2-naphthoate synthase: HP555_06725.

Further reactions:
* 1,4-Dihydroxy-2-naphthoyl-CoA => 1,4-Dihydroxy-2-naphthoate. 1,4-Dihydroxy-2-naphthoyl-CoA + H2O <=> 1,4-Dihydroxy-2-naphthoate + CoA (R07262, EC 3.1.2.28). Catalysed by 1,4-dihydroxy-2-naphthoyl-CoA hydrolase: HP555_00510.
* 4-Hydroxybenzoate + all-trans-Polyprenyl diphosphate => 4-Hydroxy-3-polyprenylbenzoate. all-trans-Polyprenyl diphosphate + 4-Hydroxybenzoate <=> 4-Hydroxy-3-polyprenylbenzoate + Diphosphate (R05000, EC 2.5.1.39). Catalysed by 4-hydroxybenzoate polyprenyltransferase: HP555_10450.
* 2-Methoxy-6-all-trans-polyprenyl-1,4-benzoquinol => 5-Methoxy-2-methyl-3-(all-trans-polyprenyl)benzene-1,4-diol. S-Adenosyl-L-methionine + 2-Methoxy-6-all-trans-polyprenyl-1,4-benzoquinol <=> S-Adenosyl-L-homocysteine + 5-Methoxy-2-methyl-3-(all-trans-polyprenyl)benzene-1,4-diol (R09737, EC 2.1.1.201). Catalysed by demethylmenaquinone methyltransferase / 2-methoxy-6-polyprenyl-1,4-benzoquinol methylase: HP555_10440.
* Demethylmenaquinol => Menaquinol. Demethylmenaquinol + S-Adenosyl-L-methionine <=> Menaquinol + S-Adenosyl-L-homocysteine (R09736, EC 2.1.1.163). Catalysed by demethylmenaquinone methyltransferase / 2-methoxy-6-polyprenyl-1,4-benzoquinol methylase: HP555_10440.
* 4-Hydroxy-3-polyprenylbenzoate => 2-Polyprenylphenol. 2-Polyprenylphenol + CO2 <=> 4-Hydroxy-3-polyprenylbenzoate (R04985, EC 4.1.1.98). Catalysed by flavin prenyltransferase: HP555_10445.
* 2-Polyprenyl-6-methoxy-1,4-benzoquinone + S-Adenosyl-L-methionine <=> 2-Polyprenyl-3-methyl-6-methoxy-1,4-benzoquinone + S-Adenosyl-L-homocysteine (R08774). Catalysed by demethylmenaquinone methyltransferase / 2-methoxy-6-polyprenyl-1,4-benzoquinol methylase: HP555_10440.

The pathway described above: Ubiquinone and other terpenoid-quinone biosynthesis - Desulfobulbus oligotrophicus
KEGG pathway dog00130
Class: Metabolism > Metabolism of cofactors and vitamins

Modules complete in this genome:
* Menaquinone biosynthesis, futalosine pathway (M00930)
